AGORA2 Lachnospiraceae nov ERR1022481: Propanoate metabolism
Organism: Lachnospiraceae nov ERR1022481
4 reactions and 5 genes.
Reactions are grouped by the subsystem they have in other AGORA2 strains.

1. Acetoacetyl Coenzyme A:Acetate Coa-Transferase (AACOAT), EC 6.2.1.16
   Acetoacetate + ATP + CoA => Acetoacetyl-CoA + AMP + Diphosphate  (cytoplasm)
   Genes: unknown gene and ERR1022481.contigs.RAST.CDS.2499

2. 2-Oxobutanoate formate lyase (OBTFL), EC 2.3.1.54
   2-Oxobutanoate + CoA => Formate + Propanoyl-CoA  (cytoplasm)
   Genes: ERR1022481.contigs.RAST.CDS.1431 or ERR1022481.contigs.RAST.CDS.2641

3. Phosphate acetyltransferase (PTA2), EC 2.3.1.8
   phosphate + Propanoyl-CoA => CoA + Propanoyl phosphate  (cytoplasm)
   Genes: ERR1022481.contigs.RAST.CDS.1097

4. Propionate kinase (PPAKr), EC 2.7.2.1
   ADP + Propanoyl phosphate <=> ATP + Propionate  (cytoplasm)
   Genes: ERR1022481.contigs.RAST.CDS.1602